PpGpp biosynthesis in Mycobacterium shinjukuense

Class: Purine metabolism. Proteins placed by automatic annotation (unreviewed entries).

Sub-pathway: ppGpp from GTP
Step 1 of 2: GTP diphosphokinase (EC 2.7.6.5). Genes: relA (MSHI_19430, A0A7I7MQI1)
  GTP + ATP = guanosine 3'-diphosphate 5'-triphosphate + AMP [RHEA:22088]
